Regulon: L484_023135 targets
Species: Morus notabilis
Database: PlantRegMap
Method: promoter motif matches that lie in conserved elements or pass the FunTFBS conservation filter

Targets with a functional binding site (FunTFBS) (17):
L484_014331, L484_011916, L484_015690, L484_005077, L484_024973, L484_027670, L484_017527, L484_014995, L484_023174, L484_012860, L484_022889, L484_003156, L484_018311, L484_021123, L484_012561, L484_016255, L484_023915

Targets with a motif in a conserved element (139):
hypothetical, L484_000756, L484_000948, L484_001347, L484_001456, L484_001671, L484_001852, L484_001997, L484_002327, L484_002380, L484_002609, L484_003458, L484_003471, L484_003504, L484_003523, L484_003733, L484_003769, L484_003907, L484_004371, L484_004534, L484_004544, L484_004546, L484_004788, L484_004927, L484_005026,
L484_005461, L484_005499, L484_005878, L484_006053, L484_006143, L484_006424, L484_006553, L484_006584, L484_006764, L484_006963, L484_006989, L484_007187, L484_007236, L484_007352, L484_007678, L484_007710, L484_008022, L484_008033, L484_008068, L484_008107, L484_008293, L484_008370, L484_008680, L484_008697, L484_009005,
L484_009027, L484_009144, L484_009408, L484_009418, L484_009733, L484_009870, L484_010287, L484_010435, L484_010513, L484_010704, L484_010913, L484_010916, L484_011066, L484_011068, L484_011869, L484_011969, L484_012234, L484_012281, L484_012282, L484_012657, L484_013171, L484_013259, L484_013387, L484_013620, L484_013631,
L484_013632, L484_013654, L484_013917, L484_014022, L484_014104, L484_014444, L484_014469, L484_014675, L484_015420, L484_015851, L484_015980, L484_016383, L484_016608, L484_016638, L484_016734, L484_017368, L484_017402, L484_017485, L484_017591, L484_017816, L484_018089, L484_018454, L484_018548, L484_018621, L484_019114,
L484_019179, L484_019273, L484_019402, L484_019459, L484_019462, L484_019937, L484_020516, L484_021040, L484_021958, L484_022436, L484_022514, L484_022569, L484_023360, L484_023479, L484_023506, L484_023803, L484_023952, L484_024312, L484_024316, L484_024507, L484_024540, L484_024779, L484_024782, L484_024951, L484_025010,
L484_025243, L484_025400, L484_025605, L484_025949, L484_026054, L484_026058, L484_026370, L484_026846, L484_027146, L484_027217, L484_027573, L484_027844, L484_027871, Pentatricopeptide
